Araha.69641s0001 targets
Arabidopsis halleri, PlantRegMap

Method: promoter scan with the factor's binding motif, no further support

Genes with the motif in their promoter (326):
Araha.11379s0002, Araha.32009s0002, Araha.1893s0001, Araha.18459s0017, Araha.52319s0001, Araha.17708s0002, Araha.63587s0001, Araha.31655s0001, Araha.60104s0001, Araha.28926s0004, Araha.3147s0003, Araha.4566s0001, Araha.10564s0007, Araha.9569s0005, Araha.5826s0009, Araha.3358s0007, Araha.0387s0001, Araha.21255s0001, Araha.30214s0002, Araha.2755s0003, Araha.4056s0012, Araha.43843s0003, Araha.12632s0009, Araha.1854s0008, Araha.1612s0008,
Araha.1971s0013, Araha.27097s0002, Araha.1718s0002, Araha.1819s0005, Araha.35607s0005, Araha.18435s0001, Araha.19321s0008, Araha.17461s0007, Araha.9924s0001, Araha.12544s0007, Araha.19321s0007, Araha.30759s0004, Araha.10564s0003, Araha.7904s0017, Araha.22350s0001, Araha.25299s0019, Araha.13360s0008, Araha.2901s0002, Araha.17871s0001, Araha.65387s0005, Araha.0525s0009, Araha.3034s0041, Araha.4507s0009, Araha.48675s0002, Araha.56193s0001,
Araha.11024s0005, Araha.10230s0012, Araha.17825s0007, Araha.3205s0015, Araha.2771s0008, Araha.47291s0002, Araha.52471s0002, Araha.55135s0001, Araha.16094s0001, Araha.6873s0005, Araha.29796s0002, Araha.8614s0009, Araha.19953s0005, Araha.2152s0039, Araha.7837s0004, Araha.1252s0013, Araha.32801s0001, Araha.3659s0006, Araha.38526s0002, Araha.12291s0008, Araha.1295s0020, Araha.33049s0010, Araha.0859s0002, Araha.6954s0002, Araha.20402s0002,
Araha.12093s0003, Araha.3802s0002, Araha.3449s0001, Araha.38628s0003, Araha.31673s0014, Araha.15521s0005, Araha.0689s0011, Araha.22585s0002, Araha.5006s0020, Araha.4260s0001, Araha.18319s0010, Araha.14063s0001, Araha.17510s0004, Araha.19195s0002, Araha.20560s0008, Araha.7188s0001, Araha.3842s0003, Araha.8311s0001, Araha.27482s0002, Araha.3975s0002, Araha.14871s0002, Araha.11715s0002, Araha.13407s0001, Araha.4917s0001, Araha.9836s0001,
Araha.12450s0006, Araha.43530s0002, Araha.3205s0019, Araha.23986s0001, Araha.11756s0201, Araha.1578s0019, Araha.1946s0006, Araha.33603s0001, Araha.32009s0001, Araha.0403s0001, Araha.22795s0003, Araha.9128s0002, Araha.26347s0003, Araha.34090s0001, Araha.4092s0013, Araha.6915s0005, Araha.26539s0001, Araha.22556s0009, Araha.29758s0002, Araha.7900s0005, Araha.0396s0001, Araha.16804s0004, Araha.13195s0003, Araha.7206s0004, Araha.11584s0001,
Araha.2349s0001, Araha.13195s0002, Araha.18775s0003, Araha.21185s0007, Araha.29348s0001, Araha.49920s0001, Araha.54754s0002, Araha.0501s0002, Araha.0773s0005, Araha.6422s0001, Araha.40054s0002, Araha.17851s0001, Araha.7206s0003, Araha.24127s0011, Araha.32749s0001, Araha.19157s0009, Araha.30213s0004, Araha.2125s0004, Araha.5485s0005, Araha.18775s0004, Araha.4507s0010, Araha.46353s0001, Araha.26578s0002, Araha.64430s0001, Araha.0550s0041,
Araha.14402s0001, Araha.36352s0002, Araha.5052s0033, Araha.42864s0002, Araha.2389s0027, Araha.5749s0002, Araha.3362s0033, Araha.0656s0004, Araha.1584s0001, Araha.9553s0002, Araha.1295s0012, Araha.5092s0009, Araha.45995s0001, Araha.49900s0001, Araha.33992s0002, Araha.10007s0011, Araha.1212s0003, Araha.67487s0001, Araha.3093s0012, Araha.2716s0003, Araha.9513s0003, Araha.18846s0007, Araha.60507s0004, Araha.3286s0003, Araha.2210s0003,
Araha.17602s0001, Araha.18444s0001, Araha.4168s0020, Araha.6872s0008, Araha.2923s0009, Araha.2124s0007, Araha.10976s0004, Araha.6333s0002, Araha.7024s0009, Araha.24867s0016, Araha.3780s0003, Araha.2466s0004, Araha.56374s0002, Araha.46337s0001, Araha.39155s0002, Araha.5821s0005, Araha.45874s0001, Araha.16031s0001, Araha.7719s0001, Araha.2511s0001, Araha.18623s0001, Araha.24369s0002, Araha.56299s0001, Araha.3093s0011, Araha.10135s0004,
Araha.31673s0004, Araha.3398s0006, Araha.7904s0016, Araha.5344s0001, Araha.11658s0002, Araha.20926s0004, Araha.12757s0001, Araha.0488s0003, Araha.1612s0003, Araha.4056s0010, Araha.21283s0003, Araha.13525s0014, Araha.19926s0009, Araha.7024s0010, Araha.2280s0007, Araha.7109s0016, Araha.19901s0001, Araha.15917s0002, Araha.19953s0006, Araha.3034s0044, Araha.0764s0004, Araha.3055s0006, Araha.3362s0004, Araha.20560s0013, Araha.5855s0002,
Araha.5006s0021, Araha.6729s0001, Araha.6774s0002, Araha.6872s0009, Araha.27810s0004, Araha.16361s0003, Araha.2117s0011, Araha.40083s0001, Araha.27062s0001, Araha.39649s0005, Araha.3179s0005, Araha.8534s0001, Araha.10959s0002, Araha.15917s0003, Araha.8452s0001, Araha.29161s0001, Araha.4005s0004, Araha.0971s0004, Araha.8819s0002, Araha.8818s0003, Araha.5903s0004, Araha.49879s0016, Araha.4353s0012, Araha.6174s0031, Araha.9836s0002,
Araha.39364s0001, Araha.6604s0008, Araha.65784s0001, Araha.15738s0001, Araha.15521s0004, Araha.0689s0010, Araha.4260s0006, Araha.0097s0005, Araha.7904s0018, Araha.2504s0009, Araha.3642s0004, Araha.0550s0016, Araha.34729s0001, Araha.3205s0018, Araha.2258s0002, Araha.1408s0001, Araha.4848s0004, Araha.1118s0001, Araha.0643s0001, Araha.30365s0004, Araha.35304s0001, Araha.0391s0017, Araha.10976s0017, Araha.21343s0001, Araha.17470s0017,
Araha.1448s0014, Araha.8335s0014, Araha.1435s0004, Araha.18846s0003, Araha.7837s0002, Araha.10129s0002, Araha.0510s0003, Araha.12605s0012, Araha.72004s0001, Araha.12053s0004, Araha.21191s0003, Araha.2912s0003, Araha.28434s0003, Araha.7942s0006, Araha.2611s0004, Araha.9581s0005, Araha.30285s0001, Araha.10263s0002, Araha.10232s0001, Araha.33903s0001, Araha.26847s0002, Araha.13516s0013, Araha.1835s0014, Araha.3358s0003, Araha.1435s0013,
Araha.9823s0001, Araha.55613s0001, Araha.20560s0012, Araha.6604s0007, Araha.26942s0009, Araha.37774s0001, Araha.5354s0007, Araha.1433s0013, Araha.1445s0002, Araha.7188s0003, Araha.36252s0001, Araha.4056s0011, Araha.28802s0002, Araha.60507s0005, Araha.10539s0004, Araha.56135s0001, Araha.31503s0003, Araha.14227s0010, Araha.35043s0002, Araha.5675s0006, Araha.9941s0006, Araha.4430s0001, Araha.2699s0017, Araha.55562s0001, Araha.4753s0002,
Araha.33992s0003
